Organism: Triticum urartu
Source: WheataCyc enzyme list, placed on PMN pathways by enzyme name (computationally predicted pathway/genome database)

Steps:
1. chorismate + L-glutamine => H+ + anthranilate + L-glutamate + pyruvate (EC 4.1.3.27)
   enzyme: anthranilate synthase, encoded by TuG1812G0300000430.01, TuG1812G0300000436.01, TuG1812G0400002569.01, TuG1812G0200001494.01, TuG1812G0500005032.01, TuG1812G0200003711.01
2. anthranilate + 5-phospho-α-D-ribose 1-diphosphate => N-(5-phosphoribosyl)-anthranilate + diphosphate (EC 2.4.2.18)
   enzyme: anthranilate phosphoribosyl transferase, encoded by TuG1812G0600000952.01, TuG1812G0300002291.01, TuG1812G0500001752.01
3. N-(5-phosphoribosyl)-anthranilate => 1-(2-carboxyphenylamino)-1-deoxy-D-ribulose 5-phosphate (EC 5.3.1.24)
   enzyme: phosphoribosylanthranilate isomerase, encoded by TuG1812G0700003744.01
4. H+ + 1-(2-carboxyphenylamino)-1-deoxy-D-ribulose 5-phosphate => (1S,2R)-1-C-(indol-3-yl)glycerol 3-phosphate + CO2 + H2O (EC 4.1.1.48)
   enzyme: indole-3-glycerol phosphate synthase, encoded by TuG1812S0002627500.01, TuG1812G0500001947.01, TuG1812G0200003722.01
5. (1S,2R)-1-C-(indol-3-yl)glycerol 3-phosphate => indole + D-glyceraldehyde 3-phosphate (EC 4.1.2.8)
   enzyme: indoleglycerol phosphate aldolase, encoded by TuG1812G0100004707.01, TuG1812G0100004711.01, TuG1812G0300000439.01, TuG1812G0400002465.01, TuG1812S0003104600.01, TuG1812G0500004630.01, TuG1812G0500004635.01, TuG1812G0500004636.01, TuG1812G0500004637.01, TuG1812G0500004639.01
6. L-serine + indole => L-tryptophan + H2O (EC 4.2.1.122)
   enzyme: tryptophan synthase, encoded by TuG1812G0100004707.01, TuG1812G0700003425.01, TuG1812G0700004286.01, TuG1812G0400002465.01, TuG1812S0003104000.01, TuG1812G0500004637.01, TuG1812G0500004639.01

Genes (26): TuG1812G0300000430.01, TuG1812G0300000436.01, TuG1812G0400002569.01, TuG1812G0200001494.01, TuG1812G0500005032.01, TuG1812G0200003711.01, TuG1812G0600000952.01, TuG1812G0300002291.01, TuG1812G0500001752.01, TuG1812G0700003744.01, TuG1812S0002627500.01, TuG1812G0500001947.01, TuG1812G0200003722.01, TuG1812G0100004707.01, TuG1812G0100004711.01, TuG1812G0300000439.01, TuG1812G0400002465.01, TuG1812S0003104600.01, TuG1812G0500004630.01, TuG1812G0500004635.01, TuG1812G0500004636.01, TuG1812G0500004637.01, TuG1812G0500004639.01, TuG1812G0700003425.01, TuG1812G0700004286.01, TuG1812S0003104000.01

Pathway name: L-tryptophan biosynthesis

Identifier: TRPSYN-PWY
Pathway class: L-tryptophan Biosynthesis
Linked pathways: L-serine -> L-serine biosynthesis I; L-glutamine -> L-glutamine biosynthesis I; 5-phospho-α-D-ribose 1-diphosphate -> PRPP biosynthesis
Evidence in the reference record: experimental

Summary (from the reference record of this pathway):
Tryptophan is an essential amino acid. It is synthesized by plants and microbes. The tryptophan biosynthesis pathway in plants is essentially the same as it occurs in microbes[PMID 7640526]. The primary role of the pathway in microbes is to supply tryptophan for protein biosynthesis. In contrast, plants also use the pathway to provide precursors for the synthesis of plant hormone auxin and plant secondary metabolites including glucosinolates and alkaloids. Like its counterpart in microbes, the plant enzyme, anthranilate synthase, catalyzing the first step of the pathway is feed-back regulated by the end product tryptophan[PMID 7972519]. Interestingly, naturally occurring feedback-insensitive anthranilate synthase has been reported in a few plants[PMID 9625706, 16989878]. Expression of the Arabidopsis anthranilate synthase genes is induced by wounding and pathogen infection[PMID 8400875]. The pathway occurs in the chloroplast[PMID 7890741].
